Fructose and mannose metabolism - Coraliomargarita algicola
KEGG pathway calg00051
Organism: Coraliomargarita algicola (Prokaryotes > Bacteria > Verrucomicrobiota > Coraliomargarita)
Derived from the reference map by orthology, which does not show that the pathway is active here.
Only part of this genome's gene assignments is listed here.
Class: Metabolism > Carbohydrate metabolism

[Reactions]
  GDP-mannose => GDP-4-dehydro-6-deoxy-D-mannose. GDP-mannose <=> GDP-4-dehydro-6-deoxy-D-mannose + H2O (R00888, EC 4.2.1.47). Catalysed by GDPmannose 4,6-dehydratase: gmd (SH580_14950).
  D-Fructose => D-Fructose 6-phosphate. ATP + D-Fructose <=> ADP + D-Fructose 6-phosphate (R00760, EC 2.7.1.4). Catalysed by fructokinase: SH580_06775, SH580_15735.
  D-Fructose 6-phosphate => D-Fructose 1,6-bisphosphate. ATP + D-Fructose 6-phosphate <=> ADP + D-Fructose 1,6-bisphosphate (R00756, EC 2.7.1.11). Catalysed by ATP-dependent phosphofructokinase / diphosphate-dependent phosphofructokinase: SH580_10620.
  D-Fructose 6-phosphate <=> D-Fructose 1,6-bisphosphate. Diphosphate + D-Fructose 6-phosphate <=> Orthophosphate + D-Fructose 1,6-bisphosphate (R00764, EC 2.7.1.90). Catalysed by ATP-dependent phosphofructokinase / diphosphate-dependent phosphofructokinase: SH580_10620.
  D-Fructose 1,6-bisphosphate <=> D-Glyceraldehyde 3-phosphate. D-Fructose 1,6-bisphosphate <=> Glycerone phosphate + D-Glyceraldehyde 3-phosphate (R01068, EC 4.1.2.13). Catalysed by fructose-bisphosphate aldolase, class II: fbaA (SH580_10740).
  D-Glyceraldehyde 3-phosphate <=> Glycerone phosphate (R01015, EC 5.3.1.1). Catalysed by triosephosphate isomerase (TIM): tpiA (SH580_13655).
  D-Fructose 1-phosphate <=> Glycerone phosphate + D-Glyceraldehyde (R02568, EC 4.1.2.13). Catalysed by fructose-bisphosphate aldolase, class II: fbaA.
  D-Fructose 1-phosphate => D-Fructose 1,6-bisphosphate. ATP + D-Fructose 1-phosphate <=> ADP + D-Fructose 1,6-bisphosphate (R13203, EC 2.7.1.56). Catalysed by 1-phosphofructokinase: pfkB (SH580_10730), pfkB (SH580_11875).
  L-Rhamnose <=> L-Rhamnulose (R02437, EC 5.3.1.14). Catalysed by L-rhamnose isomerase: SH580_15930.
  alpha-D-Glucose <=> D-Fructose (R00878, EC 5.3.1.5). Catalysed by xylose isomerase: xylA (SH580_14095).
  L-Fucose <=> L-Fuculose (R03163, EC 5.3.1.25, 5.3.1.3). Catalysed by L-fucose/D-arabinose isomerase: SH580_01880.
  L-Fuculose 1-phosphate => (S)-Lactaldehyde + Glycerone phosphate. L-Fuculose 1-phosphate <=> Glycerone phosphate + (S)-Lactaldehyde (R02262, EC 4.1.2.17). Catalysed by L-fuculose-phosphate aldolase: SH580_21015.
  D-Allose 6-phosphate <=> D-Allulose 6-phosphate (R09030, EC 5.3.1.6). Catalysed by ribose 5-phosphate isomerase B: rpiB (SH580_10790).
  alpha-L-Fucopyranose <=> beta-L-Fucopyranose (R10764, EC 5.1.3.29). Catalysed by L-fucose mutarotase: fucU (SH580_02525).
